Glycerophospholipid metabolism in Marisediminitalea alba

Class: Membrane lipid metabolism. Proteins placed by automatic annotation (unreviewed entries).

Member: glycerol-3-phosphate dehydrogenase [NAD(P)(+)] (EC 1.1.1.94); glycerol-3-phosphate dehydrogenase (NAD(+)) (EC 1.1.1.8). Genes: gpsA (C6Y40_20185, A0A2S9V5X2)
  sn-glycerol 3-phosphate + NAD(+) = dihydroxyacetone phosphate + NADH + H(+) [RHEA:11092]
  sn-glycerol 3-phosphate + NADP(+) = dihydroxyacetone phosphate + NADPH + H(+) [RHEA:11096]
